L-arginine biosynthesis in Brassica rapa

Class: Amino-acid biosynthesis. Proteins placed by automatic annotation (unreviewed entries).

Sub-pathway: L-ornithine and N-acetyl-L-glutamate from L-glutamate and N(2)-acetyl-L-ornithine (cyclic)
Step 1 of 1: glutamate N-acetyltransferase (EC 2.3.1.35). Genes: BRAPAZ1V2_A05P08650.2 (A0A8D9DI02)
  N(2)-acetyl-L-ornithine + L-glutamate = N-acetyl-L-glutamate + L-ornithine [RHEA:15349]

Sub-pathway: N(2)-acetyl-L-ornithine from L-glutamate
Step 1 of 4: amino-acid N-acetyltransferase (EC 2.3.1.1). Genes: Bra017844 (M4DMV7), Bra011778 (A0A398AHC5), BRAPAZ1V2_A03P67330.2 (A0A3P6A406)
  L-glutamate + acetyl-CoA = N-acetyl-L-glutamate + CoA + H(+) [RHEA:24292]
Step 1 of 4: amino-acid N-acetyltransferase (EC 2.3.1.1); glutamate N-acetyltransferase (EC 2.3.1.35). Genes: Bra005190 (M4CLV3), Bra017182 (M4DL01)
  L-glutamate + acetyl-CoA = N-acetyl-L-glutamate + CoA + H(+) [RHEA:24292]
  N(2)-acetyl-L-ornithine + L-glutamate = N-acetyl-L-glutamate + L-ornithine [RHEA:15349]
Step 3 of 4: N-acetyl-gamma-glutamyl-phosphate reductase (EC 1.2.1.38). Genes: Bra027810 (M4EG96), BRAPAZ1V2_A09P16780.2 (A0A8D9FYB6)
  N-acetyl-L-glutamate 5-semialdehyde + phosphate + NADP(+) = N-acetyl-L-glutamyl 5-phosphate + NADPH + H(+) [RHEA:21588]
Step 4 of 4: acetylornithine transaminase (EC 2.6.1.11). Genes: Bra035168 (M4F271), Bra008453 (A0A398AEP9)
  N(2)-acetyl-L-ornithine + 2-oxoglutarate = N-acetyl-L-glutamate 5-semialdehyde + L-glutamate [RHEA:18049]

Not placed at a step:
Other members. Genes: Bra013839 (M4DBH9), Bra019206 (M4DRR3), BRAPAZ1V2_A01P16220.2 (A0A3P5ZSZ1), BRAPAZ1V2_A01P01420.2 (A0A8D9GS91), BRAPAZ1V2_A07P47000.2 (A0A8D9HSK2), BRAPAZ1V2_A03P56760.2 (A0A8D9LRP6), BRAPAZ1V2_A02P29030.2 (A0A8D9M0N0)
